Base excision repair - Paludihabitans sp. MB14-C6
KEGG pathway palm03410
Organism: Paludihabitans sp. MB14-C6 (Prokaryotes > Bacteria > Clostridia > Paludihabitans)
Projected from a reference pathway through KEGG orthologs, so not all of it need apply to this organism.
Class: Genetic Information Processing > Replication and repair

Base excision repair (BER) is the predominant DNA damage repair pathway for the processing of small base lesions, derived from oxidation and alkylation damages. BER is normally defined as DNA repair initiated by lesion-specific DNA glycosylases and completed by either of the two sub-pathways: short-patch BER where only one nucleotide is replaced and long-patch BER where 2-13 nucleotides are replaced. Each sub-pathway of BER relies on the formation of protein complexes that assemble at the site of the DNA lesion and facilitate repair in a coordinated fashion. This process of complex formation appears to provide an increase in specificity and efficiency to the BER pathway, thereby facilitating the maintenance of genome integrity by preventing the accumulation of highly toxic repair intermediates.

Genes
- RBG61_13825: DNA glycosylase [K03660; EC 3.2.2.-, 4.2.99.18]
- nth (RBG61_12450): endonuclease III [K10773; EC 3.2.2.-, 4.2.99.18]
- RBG61_11230: uracil-DNA glycosylase [K03648; EC 3.2.2.27]
- mutY (RBG61_01245): A/G-specific adenine glycosylase [K03575; EC 3.2.2.31]
- RBG61_09395: DNA-3-methyladenine glycosylase I [K01246; EC 3.2.2.20]
- RBG61_02540: exodeoxyribonuclease III [K01142; EC 3.1.11.2]
- RBG61_03115: TIM barrel protein [K01151; EC 3.1.21.2]
- polA (RBG61_10235): DNA polymerase I [K02335; EC 2.7.7.7]
- recJ (RBG61_10355): single-stranded-DNA-specific exonuclease RecJ [K07462; EC 3.1.-.-]
- ligA (RBG61_01520): NAD-dependent DNA ligase LigA [K01972; EC 6.5.1.2]
